Chromatin organisation > nucleosome remodeling > SWI/SNF chromatin remodeling complexes > plant-specific components > component DSSP-related
Fragaria vesca, MapMan bin assignment (PLAZA 5.0)

Identifier: 12.4.1.3.3
Parent bin: Chromatin organisation > nucleosome remodeling > SWI/SNF chromatin remodeling complexes > plant-specific components

Genes assigned to this bin (2):
- FvH4_6g46950
- FvH4_5g14040
